L-proline degradation into L-glutamate in Atta colombica

Class: Amino-acid degradation. Proteins placed by automatic annotation (unreviewed entries).

Sub-pathway: L-glutamate from L-proline
Step 2 of 2: L-glutamate gamma-semialdehyde dehydrogenase (EC 1.2.1.88). Genes: ALC53_09409 (A0A195B7U2)
  L-glutamate 5-semialdehyde + NAD(+) + H2O = L-glutamate + NADH + 2 H(+) [RHEA:30235]
